Thiamine biosynthesis in Haliangium ochraceum DSM 14365

Genome GCF_000024805.1 (Myxococcota); 7 of 11 orthologous groups present.

- ThiC, 4-amino-2-methyl-5-hydroxymethylpyrimidine (HMP) synthase ThiC (COG0422; EC 4.1.99.17): HOCH_RS25925 (WP_012830300.1, 567 aa)
- ThiD, Hydroxymethylpyrimidine/phosphomethylpyrimidine kinase (COG0351; EC 2.7.1.49;EC 2.7.4.7): HOCH_RS11870 (WP_012827571.1, 292 aa)
- ThiS, Sulfur carrier protein ThiS (COG2104): HOCH_RS42890 (WP_012829199.1, 90 aa)
- ThiE, Thiamine monophosphate synthase (COG0352; EC 2.5.1.3): HOCH_RS00070 (WP_012825283.1, 225 aa), HOCH_RS20245 (WP_012829201.1, 228 aa)
- ThiI, Adenylyl- and sulfurtransferase ThiI (COG0301; EC 2.8.1.4): HOCH_RS12445 (WP_012827688.1, 401 aa)
- ThiG, Thiazole synthase ThiGH, ThiG subunit (COG2022; EC 2.8.1.10): HOCH_RS20240 (WP_045119188.1, 260 aa)
- ThiH, 2-iminoacetate synthase ThiH (COG1060; EC 4.1.99.19): HOCH_RS00295 (WP_012825326.1, 419 aa), HOCH_RS00300 (WP_012825327.1, 453 aa)
Not found in this genome: ThiL (COG0611), ThiM (COG2145), ThiN (COG1564), ThiR (COG1992)
